Thiamine diphosphate biosynthesis in Kineococcus rhizosphaerae

Class: Cofactor biosynthesis. Proteins placed by automatic annotation (unreviewed entries).

Sub-pathway: 4-amino-2-methyl-5-diphosphomethylpyrimidine from 5-amino-1-(5-phospho-D-ribosyl)imidazole
Step 2 of 3: hydroxymethylpyrimidine kinase (EC 2.7.1.49); phosphooxymethylpyrimidine kinase (EC 2.7.4.7). Genes: CLV37_114113 (A0A2T0QY81)
  4-amino-5-hydroxymethyl-2-methylpyrimidine + ATP = 4-amino-2-methyl-5-(phosphooxymethyl)pyrimidine + ADP + H(+) [RHEA:23096]
  4-amino-2-methyl-5-(phosphooxymethyl)pyrimidine + ATP = 4-amino-2-methyl-5-(diphosphooxymethyl)pyrimidine + ADP [RHEA:19893]

Sub-pathway: 4-methyl-5-(2-phosphoethyl)-thiazole from 5-(2-hydroxyethyl)-4-methylthiazole
Step 1 of 1: hydroxyethylthiazole kinase (EC 2.7.1.50). Genes: thiM (CLV37_114115, A0A2T0QY89)
  5-(2-hydroxyethyl)-4-methylthiazole + ATP = 4-methyl-5-(2-phosphooxyethyl)-thiazole + ADP + H(+) [RHEA:24212]

Sub-pathway: thiamine phosphate from 4-amino-2-methyl-5-diphosphomethylpyrimidine and 4-methyl-5-(2-phosphoethyl)-thiazole
Step 1 of 1: thiamine phosphate synthase (EC 2.5.1.3). Genes: thiE (CLV37_114114, A0A2T0QY73)
  2-(2-carboxy-4-methylthiazol-5-yl)ethyl phosphate + 4-amino-2-methyl-5-(diphosphooxymethyl)pyrimidine + 2 H(+) = thiamine phosphate + CO2 + diphosphate [RHEA:47848]
  2-[(2R,5Z)-2-carboxy-4-methylthiazol-5(2H)-ylidene]ethyl phosphate + 4-amino-2-methyl-5-(diphosphooxymethyl)pyrimidine + 2 H(+) = thiamine phosphate + CO2 + diphosphate [RHEA:47844]
  4-methyl-5-(2-phosphooxyethyl)-thiazole + 4-amino-2-methyl-5-(diphosphooxymethyl)pyrimidine + H(+) = thiamine phosphate + diphosphate [RHEA:22328]

Sub-pathway: thiamine diphosphate from thiamine phosphate
Step 1 of 1: thiamine-phosphate kinase (EC 2.7.4.16). Genes: thiL (CLV37_102334, A0A2T0R871)
  thiamine phosphate + ATP = thiamine diphosphate + ADP [RHEA:15913]
